Regulon: Manes.13G143500 targets
Species: Manihot esculenta
Database: PlantRegMap
Method: promoter motif matches that lie in conserved elements or pass the FunTFBS conservation filter

Targets with a functional binding site (FunTFBS) (503):
Manes.01G012500, Manes.01G017500, Manes.01G021300, Manes.01G031700, Manes.01G035000, Manes.01G051400, Manes.01G053700, Manes.01G065700, Manes.01G065900, Manes.01G073900, Manes.01G082500, Manes.01G089700, Manes.01G091900, Manes.01G097500, Manes.01G111900, Manes.01G113400, Manes.01G116600, Manes.01G116800, Manes.01G131900, Manes.01G161700, Manes.01G174200, Manes.01G179500, Manes.01G188500, Manes.01G192100, Manes.01G194300,
Manes.01G197200, Manes.01G203000, Manes.01G221100, Manes.01G224300, Manes.01G227300, Manes.01G234200, Manes.01G242400, Manes.01G259100, Manes.01G265400, Manes.01G273000, Manes.02G001700, Manes.02G016400, Manes.02G038100, Manes.02G045500, Manes.02G056500, Manes.02G076000, Manes.02G079000, Manes.02G083700, Manes.02G083900, Manes.02G084400, Manes.02G113100, Manes.02G117700, Manes.02G133200, Manes.02G135000, Manes.02G144000,
Manes.02G161600, Manes.02G163800, Manes.02G173500, Manes.02G178100, Manes.02G179200, Manes.02G183600, Manes.02G187400, Manes.02G189800, Manes.02G190300, Manes.02G207500, Manes.02G210700, Manes.02G223300, Manes.03G024300, Manes.03G025700, Manes.03G029600, Manes.03G030600, Manes.03G035400, Manes.03G039000, Manes.03G043300, Manes.03G050300, Manes.03G055400, Manes.03G058500, Manes.03G066900, Manes.03G072600, Manes.03G084500,
Manes.03G130300, Manes.03G131900, Manes.03G136600, Manes.03G138400, Manes.03G139900, Manes.03G141500, Manes.03G158100, Manes.03G172500, Manes.03G177100, Manes.03G178700, Manes.03G185600, Manes.03G187000, Manes.03G188100, Manes.03G192300, Manes.03G195300, Manes.03G195800, Manes.03G197900, Manes.03G200000, Manes.03G200800, Manes.04G003100, Manes.04G010700, Manes.04G025100, Manes.04G026400, Manes.04G031500, Manes.04G033500,
Manes.04G034800, Manes.04G054600, Manes.04G057200, Manes.04G062800, Manes.04G066000, Manes.04G084900, Manes.04G110500, Manes.04G111900, Manes.04G114800, Manes.04G115900, Manes.04G120700, Manes.04G123500, Manes.04G128100, Manes.04G137800, Manes.04G152200, Manes.04G156200, Manes.04G159200, Manes.05G001300, Manes.05G002800, Manes.05G003600, Manes.05G008300, Manes.05G018900, Manes.05G021300, Manes.05G039000, Manes.05G040100,
Manes.05G040800, Manes.05G044600, Manes.05G045200, Manes.05G059400, Manes.05G060300, Manes.05G070400, Manes.05G077100, Manes.05G078300, Manes.05G091400, Manes.05G095400, Manes.05G117100, Manes.05G120200, Manes.05G127300, Manes.05G128700, Manes.05G142800, Manes.05G142900, Manes.05G143400, Manes.05G145000, Manes.05G149600, Manes.05G149700, Manes.05G157200, Manes.05G158700, Manes.05G161100, Manes.05G170900, Manes.05G177700,
Manes.05G177900, Manes.05G179700, Manes.05G182100, Manes.05G187000, Manes.05G188700, Manes.05G190500, Manes.06G002700, Manes.06G003800, Manes.06G009900, Manes.06G010500, Manes.06G022900, Manes.06G031800, Manes.06G038600, Manes.06G039700, Manes.06G041700, Manes.06G047300, Manes.06G050900, Manes.06G064500, Manes.06G075900, Manes.06G079600, Manes.06G079900, Manes.06G102200, Manes.06G117500, Manes.06G118300, Manes.06G126300,
Manes.06G141500, Manes.06G152300, Manes.06G153300, Manes.06G155200, Manes.06G162100, Manes.06G177200, Manes.07G005300, Manes.07G010600, Manes.07G015000, Manes.07G017600, Manes.07G024900, Manes.07G025900, Manes.07G028200, Manes.07G031800, Manes.07G049900, Manes.07G055600, Manes.07G069900, Manes.07G090700, Manes.07G097200, Manes.07G097400, Manes.07G097500, Manes.07G106100, Manes.07G119600, Manes.07G130100, Manes.07G131900,
Manes.08G007000, Manes.08G014500, Manes.08G017400, Manes.08G028900, Manes.08G029500, Manes.08G031800, Manes.08G033700, Manes.08G041900, Manes.08G043600, Manes.08G044100, Manes.08G056800, Manes.08G059500, Manes.08G063100, Manes.08G069900, Manes.08G070000, Manes.08G072300, Manes.08G072700, Manes.08G077900, Manes.08G082200, Manes.08G086100, Manes.08G096900, Manes.08G098200, Manes.08G100100, Manes.08G102200, Manes.08G109700,
Manes.08G120400, Manes.08G129200, Manes.08G134500, Manes.08G137200, Manes.08G149000, Manes.08G160800, Manes.09G006100, Manes.09G009600, Manes.09G026600, Manes.09G029800, Manes.09G037200, Manes.09G038600, Manes.09G055100, Manes.09G059900, Manes.09G063800, Manes.09G064900, Manes.09G068600, Manes.09G074600, Manes.09G090600, Manes.09G090700, Manes.09G105200, Manes.09G108500, Manes.09G116500, Manes.09G118500, Manes.09G126600,
Manes.09G128900, Manes.09G140700, Manes.09G143100, Manes.09G146900, Manes.09G149800, Manes.09G161700, Manes.09G162800, Manes.09G172300, Manes.09G174700, Manes.09G175200, Manes.10G017000, Manes.10G019400, Manes.10G031000, Manes.10G035000, Manes.10G039000, Manes.10G042600, Manes.10G050100, Manes.10G064200, Manes.10G073400, Manes.10G076000, Manes.10G078700, Manes.10G102800, Manes.10G107300, Manes.10G109900, Manes.10G115400,
Manes.10G119400, Manes.10G119500, Manes.10G131700, Manes.10G132900, Manes.10G152500, Manes.11G000300, Manes.11G002200, Manes.11G002300, Manes.11G004500, Manes.11G009300, Manes.11G014500, Manes.11G022900, Manes.11G025200, Manes.11G025800, Manes.11G031900, Manes.11G032300, Manes.11G033300, Manes.11G033400, Manes.11G048700, Manes.11G061800, Manes.11G075300, Manes.11G079700, Manes.11G091500, Manes.11G096500, Manes.11G114700,
Manes.11G140300, Manes.11G143800, Manes.11G153300, Manes.11G155100, Manes.11G159500, Manes.11G162100, Manes.11G162800, Manes.12G003400, Manes.12G016200, Manes.12G017500, Manes.12G033200, Manes.12G033800, Manes.12G035400, Manes.12G041000, Manes.12G047400, Manes.12G051300, Manes.12G051400, Manes.12G052800, Manes.12G060500, Manes.12G062700, Manes.12G066300, Manes.12G073000, Manes.12G086600, Manes.12G087700, Manes.12G090100,
Manes.12G093600, Manes.12G093700, Manes.12G096400, Manes.12G098600, Manes.12G103500, Manes.12G110600, Manes.12G124200, Manes.12G130300, Manes.12G141600, Manes.12G142200, Manes.12G152600, Manes.12G153900, Manes.13G004500, Manes.13G007200, Manes.13G007400, Manes.13G012600, Manes.13G014600, Manes.13G017600, Manes.13G029400, Manes.13G035400, Manes.13G036500, Manes.13G041000, Manes.13G043600, Manes.13G044800, Manes.13G044900,
Manes.13G045100, Manes.13G047200, Manes.13G060400, Manes.13G062400, Manes.13G072800, Manes.13G096500, Manes.13G098200, Manes.13G103000, Manes.13G112800, Manes.13G116400, Manes.13G116500, Manes.13G119800, Manes.13G125700, Manes.13G127100, Manes.13G132500, Manes.13G136900, Manes.13G138100, Manes.14G001100, Manes.14G001200, Manes.14G012900, Manes.14G018000, Manes.14G018200, Manes.14G019300, Manes.14G023500, Manes.14G026000,
Manes.14G036500, Manes.14G038700, Manes.14G047600, Manes.14G050400, Manes.14G050500, Manes.14G058900, Manes.14G059100, Manes.14G069200, Manes.14G070900, Manes.14G072700, Manes.14G078500, Manes.14G090200, Manes.14G095100, Manes.14G110200, Manes.14G112800, Manes.14G113500, Manes.14G124200, Manes.14G127800, Manes.14G133700, Manes.14G141900, Manes.14G166000, Manes.14G171700, Manes.14G172400, Manes.15G005900, Manes.15G011100,
Manes.15G018100, Manes.15G019800, Manes.15G022100, Manes.15G023000, Manes.15G034800, Manes.15G035800, Manes.15G038100, Manes.15G046200, Manes.15G046300, Manes.15G049700, Manes.15G053500, Manes.15G075900, Manes.15G085900, Manes.15G091000, Manes.15G099700, Manes.15G106500, Manes.15G110400, Manes.15G112900, Manes.15G120000, Manes.15G124900, Manes.15G142300, Manes.15G143600, Manes.15G150600, Manes.15G168100, Manes.15G173900,
Manes.15G182700, Manes.15G187400, Manes.15G191800, Manes.16G003000, Manes.16G017600, Manes.16G024000, Manes.16G025600, Manes.16G025900, Manes.16G027700, Manes.16G028100, Manes.16G028700, Manes.16G029100, Manes.16G030500, Manes.16G049200, Manes.16G060000, Manes.16G061600, Manes.16G071100, Manes.16G092400, Manes.16G094800, Manes.16G104200, Manes.16G104800, Manes.16G115300, Manes.16G120800, Manes.16G126200, Manes.16G128700,
Manes.16G131900, Manes.17G000100, Manes.17G010000, Manes.17G015800, Manes.17G016600, Manes.17G019000, Manes.17G019100, Manes.17G024300, Manes.17G040900, Manes.17G042000, Manes.17G046400, Manes.17G048200, Manes.17G048800, Manes.17G049300, Manes.17G051300, Manes.17G052000, Manes.17G053600, Manes.17G070700, Manes.17G077400, Manes.17G081200, Manes.17G089800, Manes.17G098300, Manes.17G115900, Manes.17G119200, Manes.18G001900,
Manes.18G023800, Manes.18G027000, Manes.18G041900, Manes.18G047400, Manes.18G048200, Manes.18G064000, Manes.18G065300, Manes.18G066900, Manes.18G072700, Manes.18G073900, Manes.18G098000, Manes.18G118500, Manes.18G119900, Manes.18G141700, Manes.S001500, Manes.S002100, Manes.S008400, Manes.S022900, Manes.S029200, Manes.S044600, Manes.S045200, Manes.S046600, Manes.S050700, Manes.S072900, Manes.S075200,
Manes.S092400, Manes.S093200, Manes.S099500

Targets with a motif in a conserved element (1014):
Manes.18G029500, Manes.13G138600, Manes.18G099000, Manes.10G030200, Manes.08G127000, Manes.13G087000, Manes.03G123500, Manes.04G051200, Manes.07G029300, Manes.15G192800, Manes.01G004300, Manes.14G116000, Manes.14G069900, Manes.05G012000, Manes.10G084300, Manes.15G186000, Manes.01G142600, Manes.09G189100, Manes.05G152700, Manes.05G090500, Manes.15G092200, Manes.S069400, Manes.15G074500, Manes.01G126400, Manes.17G066200,
Manes.04G102300, Manes.12G033300, Manes.01G050900, Manes.14G140100, Manes.17G114200, Manes.04G034200, Manes.13G015700, Manes.04G064200, Manes.09G167500, Manes.10G045800, Manes.05G018400, Manes.06G153600, Manes.12G051000, Manes.13G026900, Manes.02G168400, Manes.14G089900, Manes.12G078900, Manes.04G101100, Manes.17G032900, Manes.18G096200, Manes.02G128000, Manes.11G081000, Manes.15G013900, Manes.05G159000, Manes.01G044200,
Manes.02G054900, Manes.12G016500, Manes.07G133400, Manes.16G001300, Manes.07G098000, Manes.03G156200, Manes.13G112900, Manes.18G090800, Manes.01G153100, Manes.05G085200, Manes.11G160600, Manes.12G106900, Manes.17G024900, Manes.11G108500, Manes.01G264700, Manes.09G151900, Manes.15G158900, Manes.12G022300, Manes.05G094300, Manes.06G076100, Manes.15G060900, Manes.09G186000, Manes.S022500, Manes.06G146000, Manes.13G121100,
Manes.09G052200, Manes.09G119100, Manes.18G006600, Manes.02G120800, Manes.09G054500, Manes.08G030900, Manes.16G036900, Manes.17G029000, Manes.05G058700, Manes.16G019200, Manes.14G026800, Manes.05G039300, Manes.09G140000, Manes.07G106700, Manes.04G131000, Manes.14G056200, Manes.14G089600, Manes.05G039900, Manes.07G121900, Manes.12G036200, Manes.06G131000, Manes.01G210700, Manes.11G132400, Manes.08G115900, Manes.12G136100,
Manes.14G170900, Manes.18G006100, Manes.17G076200, Manes.11G125000, Manes.15G164100, Manes.17G121900, Manes.13G142400, Manes.08G135000, Manes.13G050100, Manes.05G117600, Manes.05G010700, Manes.05G054700, Manes.04G012600, Manes.06G120100, Manes.05G011100, Manes.08G030400, Manes.12G023400, Manes.09G005900, Manes.02G120200, Manes.S073300, Manes.01G141500, Manes.13G027000, Manes.06G028600, Manes.15G163200, Manes.04G035100,
Manes.07G020000, Manes.15G114100, Manes.10G095600, Manes.12G013300, Manes.17G123100, Manes.05G048200, Manes.08G047900, Manes.05G101000, Manes.04G093900, Manes.02G036300, Manes.15G182500, Manes.14G078700, Manes.02G184200, Manes.01G147000, Manes.15G069000, Manes.01G039200, Manes.14G143300, Manes.04G137900, Manes.10G052900, Manes.03G058700, Manes.09G183800, Manes.08G097800, Manes.01G120700, Manes.16G001200, Manes.09G035100,
Manes.11G006200, Manes.13G005800, Manes.13G018600, Manes.03G051700, Manes.01G034300, Manes.09G089800, Manes.01G192000, Manes.17G087400, Manes.07G072500, Manes.02G191100, Manes.01G262400, Manes.06G172900, Manes.12G105500, Manes.04G007800, Manes.17G102700, Manes.09G177500, Manes.18G095600, Manes.12G155600, Manes.17G114100, Manes.08G079100, Manes.06G111000, Manes.16G087800, Manes.02G032200, Manes.01G224800, Manes.01G041500,
Manes.02G149300, Manes.07G142300, Manes.15G147700, Manes.06G102300, Manes.08G068300, Manes.15G160600, Manes.10G067800, Manes.16G010300, Manes.06G069700, Manes.11G075200, Manes.12G092700, Manes.06G112600, Manes.03G051000, Manes.03G134400, Manes.02G094600, Manes.05G198100, Manes.05G133600, Manes.03G115200, Manes.07G133900, Manes.S104600, Manes.05G146600, Manes.15G027800, Manes.04G082300, Manes.02G175000, Manes.S046300,
Manes.06G025200, Manes.06G082600, Manes.12G008000, Manes.15G163500, Manes.10G036100, Manes.S049000, Manes.08G064000, Manes.09G182800, Manes.S010700, Manes.08G041700, Manes.08G127500, Manes.08G006700, Manes.17G062700, Manes.11G049600, Manes.09G058400, Manes.02G178400, Manes.13G014300, Manes.12G023300, Manes.S036400, Manes.13G115000, Manes.13G046000, Manes.13G010100, Manes.12G155700, Manes.04G106400, Manes.13G151600,
Manes.14G106300, Manes.08G172200, Manes.04G082200, Manes.12G113900, Manes.05G039100, Manes.10G010300, Manes.05G143900, Manes.15G082900, Manes.14G151300, Manes.10G089600, Manes.11G016000, Manes.07G106300, Manes.05G011500, Manes.14G153000, Manes.14G089300, Manes.07G120100, Manes.14G034400, Manes.05G106400, Manes.01G026600, Manes.11G120400, Manes.13G089100, Manes.15G050800, Manes.04G158000, Manes.09G139300, Manes.02G031400,
Manes.16G126300, Manes.12G065000, Manes.06G163400, Manes.02G123100, Manes.04G143200, Manes.11G026000, Manes.08G162500, Manes.18G038600, Manes.10G101600, Manes.18G005900, Manes.02G216200, Manes.01G095200, Manes.06G030900, Manes.13G120300, Manes.11G049800, Manes.12G158200, Manes.12G052200, Manes.11G142400, Manes.08G012100, Manes.09G088700, Manes.12G097600, Manes.14G164400, Manes.08G123800, Manes.01G165100, Manes.05G171800,
Manes.01G058600, Manes.01G267900, Manes.12G132800, Manes.02G213100, Manes.18G047600, Manes.01G176000, Manes.11G041400, Manes.14G029100, Manes.05G188800, Manes.S092500, Manes.07G073400, Manes.05G048000, Manes.13G141400, Manes.02G193800, Manes.06G174100, Manes.09G079300, Manes.02G111000, Manes.07G013000, Manes.05G148000, Manes.03G072500, Manes.18G003600, Manes.S000500, Manes.01G192500, Manes.04G008400, Manes.01G103500,
Manes.06G109800, Manes.04G143800, Manes.02G203600, Manes.01G213600, Manes.05G162100, Manes.01G086300, Manes.01G148700, Manes.14G068700, Manes.18G091300, Manes.13G113000, Manes.05G059100, Manes.14G048100, Manes.12G051100, Manes.09G056500, Manes.02G016200, Manes.10G076300, Manes.03G053600, Manes.03G028900, Manes.08G030500, Manes.S017200, Manes.12G101700, Manes.09G141600, Manes.03G187700, Manes.02G225900, Manes.01G053500,
Manes.18G123600, Manes.02G178700, Manes.18G097200, Manes.01G104700, Manes.05G029400, Manes.03G041500, Manes.11G053300, Manes.08G105900, Manes.10G145300, Manes.08G010700, Manes.13G070100, Manes.01G186100, Manes.10G151000, Manes.04G076800, Manes.09G089100, Manes.18G086300, Manes.02G193500, Manes.14G028800, Manes.06G031000, Manes.18G005200, Manes.05G115000, Manes.15G122100, Manes.16G023400, Manes.09G059300, Manes.15G025100,
Manes.13G124200, Manes.15G137100, Manes.06G138200, Manes.06G166500, Manes.06G055600, Manes.14G002300, Manes.02G018200, Manes.10G004000, Manes.02G177800, Manes.01G201700, Manes.08G051300, Manes.S100700, Manes.05G086000, Manes.04G133500, Manes.14G049700, Manes.01G186600, Manes.13G132200, Manes.08G107100, Manes.02G158700, Manes.13G020000, Manes.16G031200, Manes.11G072500, Manes.17G084400, Manes.18G145300, Manes.14G166800,
Manes.16G113200, Manes.16G124400, Manes.18G019700, Manes.05G093600, Manes.04G101400, Manes.07G085800, Manes.02G191900, Manes.02G151700, Manes.01G044800, Manes.08G085300, Manes.03G062000, Manes.01G067300, Manes.15G002900, Manes.12G038200, Manes.01G163300, Manes.05G177500, Manes.13G115700, Manes.15G168200, Manes.04G117200, Manes.05G029300, Manes.05G176800, Manes.10G009500, Manes.17G113800, Manes.08G059300, Manes.08G147500,
Manes.16G091700, Manes.04G029500, Manes.08G008700, Manes.S084900, Manes.02G157600, Manes.17G038600, Manes.03G129100, Manes.14G043200, Manes.01G084300, Manes.13G049300, Manes.02G176900, Manes.11G078400, Manes.02G177700, Manes.13G031900, Manes.08G121900, Manes.13G080300, Manes.05G130000, Manes.13G049500, Manes.14G108000, Manes.01G208100, Manes.16G045000, Manes.01G239000, Manes.10G061200, Manes.08G002600, Manes.08G140600,
Manes.14G066400, Manes.11G052200, Manes.06G123700, Manes.09G087200, Manes.18G043700, Manes.08G079200, Manes.08G058200, Manes.13G025100, Manes.14G002600, Manes.S013900, Manes.03G158400, Manes.03G109300, Manes.16G037300, Manes.02G167200, Manes.13G038600, Manes.11G142600, Manes.04G152800, Manes.01G151000, Manes.01G071600, Manes.16G132000, Manes.03G169500, Manes.03G177200, Manes.03G165300, Manes.02G005600, Manes.02G092200,
Manes.18G075200, Manes.07G127000, Manes.16G038300, Manes.09G147300, Manes.01G268800, Manes.14G030600, Manes.05G013000, Manes.15G131100, Manes.01G050400, Manes.13G031100, Manes.03G189700, Manes.07G076100, Manes.04G075500, Manes.05G016100, Manes.09G141200, Manes.15G050300, Manes.05G183000, Manes.01G169900, Manes.18G050400, Manes.05G193600, Manes.13G009000, Manes.01G248900, Manes.18G142500, Manes.06G154200, Manes.11G122000,
Manes.02G019800, Manes.10G057900, Manes.01G180900, Manes.01G224600, Manes.01G195100, Manes.04G060100, Manes.14G126500, Manes.01G157600, Manes.01G176200, Manes.17G014700, Manes.03G039300, Manes.01G268300, Manes.08G156300, Manes.18G074500, Manes.11G121500, Manes.18G073400, Manes.04G101300, Manes.16G034700, Manes.08G031700, Manes.03G026700, Manes.08G039600, Manes.04G063200, Manes.09G133100, Manes.05G108900, Manes.09G124800,
Manes.03G112700, Manes.01G078100, Manes.01G127500, Manes.11G158200, Manes.06G008200, Manes.18G144900, Manes.06G025500, Manes.16G069300, Manes.16G004700, Manes.01G081600, Manes.18G042000, Manes.05G095100, Manes.03G062800, Manes.01G076300, Manes.06G047100, Manes.04G083200, Manes.09G142200, Manes.18G095000, Manes.08G093400, Manes.04G152700, Manes.01G262200, Manes.09G126500, Manes.10G101800, Manes.15G169800, Manes.02G015100,
Manes.15G018900, Manes.11G150800, Manes.15G062400, Manes.15G127200, Manes.02G168300, Manes.13G145400, Manes.06G086000, Manes.13G152100, Manes.12G039000, Manes.01G174400, Manes.10G074400, Manes.07G093700, Manes.08G131200, Manes.12G022000, Manes.06G169500, Manes.14G002000, Manes.13G034400, Manes.01G007500, Manes.08G143400, Manes.11G012000, Manes.16G136800, Manes.06G128600, Manes.03G132300, Manes.06G172700, Manes.06G086100,
Manes.03G068800, Manes.16G094900, Manes.16G004500, Manes.18G119400, Manes.S059100, Manes.07G069600, Manes.11G098500, Manes.16G082300, Manes.11G101400, Manes.15G050200, Manes.08G002400, Manes.04G073800, Manes.02G091100, Manes.09G135400, Manes.18G034500, Manes.05G058800, Manes.07G116500, Manes.03G197500, Manes.18G088800, Manes.15G083200, Manes.10G091100, Manes.03G100500, Manes.01G006400, Manes.10G057600, Manes.07G064800,
Manes.16G032200, Manes.11G148900, Manes.12G020600, Manes.06G089800, Manes.10G016100, Manes.15G040500, Manes.07G123200, Manes.09G166100, Manes.01G044400, Manes.15G154000, Manes.14G072200, Manes.05G014500, Manes.04G061900, Manes.05G123400, Manes.11G131800, Manes.01G224900, Manes.01G239100, Manes.03G146500, Manes.14G073700, Manes.04G142400, Manes.14G168600, Manes.03G048200, Manes.01G045500, Manes.10G136100, Manes.08G018900,
Manes.09G160200, Manes.02G085300, Manes.02G016600, Manes.18G015700, Manes.14G028200, Manes.08G097000, Manes.01G231300, Manes.08G007500, Manes.03G024500, Manes.01G157700, Manes.03G132000, Manes.17G024700, Manes.09G037100, Manes.08G096200, Manes.09G080000, Manes.06G097600, Manes.02G070800, Manes.06G088700, Manes.02G046300, Manes.03G055700, Manes.03G174900, Manes.11G019200, Manes.03G028000, Manes.09G159600, Manes.05G154100,
Manes.08G079000, Manes.08G023300, Manes.09G048400, Manes.13G132100, Manes.11G115100, Manes.12G110100, Manes.17G045800, Manes.10G077800, Manes.03G004500, Manes.05G142100, Manes.02G104200, Manes.18G006200, Manes.09G167600, Manes.13G081800, Manes.18G015300, Manes.17G016500, Manes.17G051000, Manes.16G042000, Manes.06G001600, Manes.18G077000, Manes.10G020400, Manes.06G130400, Manes.14G010800, Manes.09G142100, Manes.09G040900,
Manes.01G269400, Manes.12G119100, Manes.01G160800, Manes.01G239700, Manes.07G064500, Manes.03G158300, Manes.01G224400, Manes.15G113900, Manes.01G191300, Manes.14G129500, Manes.11G155800, Manes.18G042600, Manes.11G023400, Manes.01G239400, Manes.06G165700, Manes.02G164300, Manes.13G043300, Manes.04G011400, Manes.08G150100, Manes.12G103100, Manes.05G043800, Manes.12G045400, Manes.10G151100, Manes.13G142700, Manes.07G099300,
Manes.08G007400, Manes.03G134000, Manes.13G105900, Manes.05G086100, Manes.03G031900, Manes.02G149000, Manes.17G090000, Manes.01G052100, Manes.05G017600, Manes.13G033100, Manes.12G004500, Manes.01G047000, Manes.15G171800, Manes.11G034900, Manes.09G054800, Manes.02G227200, Manes.05G071200, Manes.05G064900, Manes.10G121700, Manes.04G076400, Manes.18G012300, Manes.06G146300, Manes.14G003600, Manes.12G078800, Manes.05G028500,
Manes.03G156400, Manes.02G108400, Manes.15G048600, Manes.05G157700, Manes.08G145800, Manes.07G109300, Manes.10G062700, Manes.18G055200, Manes.06G081200, Manes.04G145700, Manes.17G104800, Manes.01G158500, Manes.12G023000, Manes.09G150700, Manes.14G145100, Manes.06G133400, Manes.15G031500, Manes.04G083100, Manes.06G044700, Manes.09G137900, Manes.04G022900, Manes.15G003800, Manes.05G043100, Manes.04G163600, Manes.05G164100,
Manes.14G077600, Manes.13G040400, Manes.08G085700, Manes.10G067100, Manes.05G107900, Manes.18G059900, Manes.18G038100, Manes.01G231800, Manes.12G023800, Manes.15G184200, Manes.14G003700, Manes.07G015100, Manes.02G102800, Manes.09G065700, Manes.03G000300, Manes.S091300, Manes.12G151600, Manes.10G022200, Manes.12G036700, Manes.07G094300, Manes.05G107000, Manes.14G077200, Manes.07G124500, Manes.06G168800, Manes.02G062000,
Manes.14G098000, Manes.18G080000, Manes.10G144600, Manes.05G156800, Manes.03G183300, Manes.02G035700, Manes.15G041300, Manes.17G053200, Manes.03G179600, Manes.08G045300, Manes.11G027800, Manes.04G144700, Manes.03G101300, Manes.08G059400, Manes.03G091700, Manes.09G017900, Manes.06G022300, Manes.16G007700, Manes.14G046000, Manes.18G004700, Manes.18G038000, Manes.14G062200, Manes.12G021800, Manes.05G137900, Manes.14G073000,
Manes.05G161500, Manes.06G050300, Manes.15G095500, Manes.03G131200, Manes.15G150400, Manes.15G081400, Manes.08G174400, Manes.06G162700, Manes.13G033000, Manes.17G112800, Manes.02G148200, Manes.01G082600, Manes.04G091800, Manes.06G096100, Manes.18G052300, Manes.16G133900, Manes.06G148700, Manes.14G016500, Manes.04G130000, Manes.S020100, Manes.11G061600, Manes.08G044900, Manes.09G159200, Manes.05G136400, Manes.11G008700,
Manes.08G108500, Manes.07G020100, Manes.01G016300, Manes.S076800, Manes.17G076500, Manes.08G112300, Manes.03G156300, Manes.13G042800, Manes.17G038000, Manes.08G123000, Manes.01G078400, Manes.13G062500, Manes.11G080500, Manes.10G039500, Manes.10G151700, Manes.18G075800, Manes.05G093000, Manes.04G073300, Manes.01G141600, Manes.16G097300, Manes.09G067700, Manes.15G090700, Manes.18G036600, Manes.18G015400, Manes.01G100600,
Manes.11G162000, Manes.12G076500, Manes.02G032500, Manes.02G222600, Manes.04G012200, Manes.10G090500, Manes.11G038600, Manes.05G099400, Manes.09G114600, Manes.05G105100, Manes.09G064000, Manes.07G012600, Manes.04G113000, Manes.05G129000, Manes.13G151700, Manes.01G262500, Manes.05G081700, Manes.07G122700, Manes.03G095000, Manes.08G058600, Manes.10G020500, Manes.14G071700, Manes.18G081200, Manes.09G181000, Manes.07G133000,
Manes.18G091900, Manes.11G053800, Manes.18G104300, Manes.14G092200, Manes.12G039600, Manes.06G047500, Manes.03G152800, Manes.03G110500, Manes.13G067200, Manes.12G155500, Manes.02G197600, Manes.05G108300, Manes.11G099000, Manes.03G078700, Manes.03G070300, Manes.10G083900, Manes.15G032500, Manes.17G101400, Manes.07G023000, Manes.07G067800, Manes.05G095600, Manes.05G155000, Manes.10G123200, Manes.15G060800, Manes.12G119800,
Manes.13G040500, Manes.01G238800, Manes.05G152000, Manes.07G054000, Manes.08G041000, Manes.09G151400, Manes.11G126600, Manes.01G216800, Manes.14G016400, Manes.04G024100, Manes.15G034600, Manes.15G035500, Manes.08G119100, Manes.04G088000, Manes.16G042600, Manes.12G117300, Manes.04G140100, Manes.03G058900, Manes.14G033200, Manes.01G155100, Manes.18G074700, Manes.14G021100, Manes.17G064700, Manes.01G100500, Manes.07G058200,
Manes.14G116700, Manes.02G166000, Manes.02G002400, Manes.09G047400, Manes.14G113900, Manes.09G188700, Manes.02G171000, Manes.11G034300, Manes.14G091200, Manes.05G170100, Manes.12G020800, Manes.08G151700, Manes.01G074700, Manes.12G082400, Manes.16G037800, Manes.06G082500, Manes.09G016600, Manes.13G023100, Manes.14G028400, Manes.S100200, Manes.08G131600, Manes.14G128200, Manes.16G118400, Manes.07G133700, Manes.12G119200,
Manes.08G034700, Manes.12G148400, Manes.14G158000, Manes.13G149900, Manes.01G262300, Manes.03G202200, Manes.17G041900, Manes.05G064300, Manes.12G110800, Manes.09G071800, Manes.04G131500, Manes.16G108300, Manes.01G237000, Manes.18G035900, Manes.16G064700, Manes.17G050900, Manes.03G090100, Manes.05G004700, Manes.06G085000, Manes.11G145400, Manes.S036900, Manes.18G039700, Manes.10G141300, Manes.16G019500, Manes.01G231000,
Manes.07G004400, Manes.15G025200, Manes.04G023900, Manes.13G047100, Manes.07G117000, Manes.16G052100, Manes.01G244300, Manes.02G111800, Manes.18G075100, Manes.18G094500, Manes.05G021900, Manes.01G224700, Manes.06G065100, Manes.11G064400, Manes.06G150200, Manes.02G218000, Manes.11G088500, Manes.13G124700, Manes.12G069200, Manes.13G097000, Manes.06G078900, Manes.14G138900, Manes.04G139700, Manes.01G003000, Manes.03G109500,
Manes.08G132000, Manes.06G005000, Manes.13G130300, Manes.03G066500, Manes.13G020400, Manes.S071700, Manes.16G069800, Manes.S056900, Manes.16G046900, Manes.05G090400, Manes.07G034900, Manes.11G152700, Manes.02G194100, Manes.07G077000, Manes.10G143900, Manes.14G033600, Manes.01G232400, Manes.05G043700, Manes.07G128500, Manes.S020800, Manes.09G063900, Manes.09G056700, Manes.15G150200, Manes.06G135700, Manes.16G068600,
Manes.02G159800, Manes.07G130900, Manes.12G137700, Manes.17G016400, Manes.02G096300, Manes.12G012800, Manes.04G061800, Manes.13G112300, Manes.14G056300, Manes.05G128600, Manes.03G013900, Manes.16G064900, Manes.18G001500, Manes.08G001900
